One subsystem of Xam_BiGG_full_media (davidoctaviobotero/Xpm_metabolic_model), a genome-scale metabolic model of Xanthomonas phaseoli pv. manihotis str. CIO151: 23 reactions and 33 genes.
The model file names no subsystems; reactions are grouped by the subsystem or pathway that their identifiers have in BiGG, VMH, KEGG or MetaCyc, so a group may be only a fragment of its pathway.

reaction | equation | compartment | EC | gene rule | PMID
Aminobutyraldehyde dehydrogenase | H2O + 4-Aminobutanal + NAD+ => 4-Aminobutanoate + 2 H+ + NADH | cytosol | 1.2.1.-, 1.2.1.19, 1.2.1.3 | (1185660.4.peg.4080 or 1185660.4.peg.911 or 1185660.4.peg.4079 or 1185660.4.peg.4081) or 1185660.4.peg.2630 | -
4-Guanidinobutanoate amidinohydrolase | Urea CH4N2O + 4-Aminobutanoate <=> H2O + 4 Guanidinobutanoate C5H11N3O2 | cytosol | 3.5.3.7 | 1185660.4.peg.664 | -
Adenosylmethionine decarboxylase | S-Adenosyl-L-methionine + H+ => CO2 + S-Adenosylmethioninamine | cytosol | 4.1.1.50 | 1185660.4.peg.457 | -
GUANIDINOBUTANAMIDE-NH3-RXN | 4 Guanidinobutanamide C5H13N4O + H2O => Ammonium + 4 Guanidinobutanoate C5H11N3O2 | cytosol | 3.5.1.4 | 1185660.4.peg.1978 or 1185660.4.peg.2410 | -
Argininosuccinate lyase | N(omega)-(L-Arginino)succinate <=> Fumarate + L-Arginine | cytosol | 4.3.2.1 | 1185660.4.peg.2001 | -
Arginine decarboxylase | L-Arginine + H+ => Agmatine + CO2 | cytosol | 4.1.1.19 | 1185660.4.peg.3803 | -
Argininosuccinate synthase | Diphosphate + N(omega)-(L-Arginino)succinate + H+ + AMP C10H12N5O7P <=> ATP C10H12N5O13P3 + L-Aspartate + L-Citrulline | cytosol | 6.3.4.5 | 1185660.4.peg.2007 | -
Carbamoyl-phosphate synthase (glutamine-hydrolysing) | 2 ATP C10H12N5O13P3 + Bicarbonate + H2O + L-Glutamine => Carbamoyl phosphate + L-Glutamate + 2 H+ + 2 ADP C10H12N5O10P2 + Phosphate | cytosol | 6.3.5.5 | 1185660.4.peg.1910 and 1185660.4.peg.1908 | -
N-acetylglutamate synthase | L-Glutamate + Acetyl-CoA => N-Acetyl-L-glutamate + CoA + H+ | cytosol | 2.3.1.1 | 1185660.4.peg.3151 or 1185660.4.peg.2286 or 1185660.4.peg.1448 or 1185660.4.peg.2003 or 1185660.4.peg.4127 or 1185660.4.peg.3346 or 1185660.4.peg.774 | -
Acetylglutamate kinase | N-Acetyl-L-glutamate + ATP C10H12N5O13P3 => N-Acetyl-L-glutamyl 5-phosphate + ADP C10H12N5O10P2 | cytosol | 2.7.2.8 | 1185660.4.peg.2004 or 1185660.4.peg.2004 | -
Acetylornithine transaminase | L-Glutamate + N-Acetyl-L-glutamate 5-semialdehyde <=> 2-Oxoglutarate + N2-Acetyl-L-ornithine | cytosol | 2.6.1.11 | 1185660.4.peg.2157 or 1185660.4.peg.3257 | -
Acetylornithine deacetylase | Acetate + Ornithine <=> H2O + N2-Acetyl-L-ornithine | cytosol | 3.5.1.14, 3.5.1.16 | 1185660.4.peg.2005 or 1185660.4.peg.3164 | -
Succinylornithine transaminase | N2-Succinyl-L-ornithine + 2-Oxoglutarate <=> L-Glutamate + N2-Succinyl-L-glutamate 5-semialdehyde | cytosol | 2.6.1.81 | 1185660.4.peg.2157 | -
Glutamate 5-kinase | L-Glutamate 5-phosphate + ADP C10H12N5O10P2 <=> L-Glutamate + ATP C10H12N5O13P3 | cytosol | 2.7.2.11 | 1185660.4.peg.1999 | -
Ornithine transaminase | L-Glutamate 5-semialdehyde + L-Glutamate => 2-Oxoglutarate + Ornithine | cytosol | 2.6.1.13 | 1185660.4.peg.2157 | -
Glutamate-5-semialdehyde dehydrogenase, glyoxysome | NADPH + H+ + L-Glutamate 5-phosphate => L-Glutamate 5-semialdehyde + NADP+ + Phosphate | cytosol | 1.2.1.41 | 1185660.4.peg.1998 | -
5  methylthioadenosine phosphorylase | 5-Methylthioadenosine + Phosphate <=> Adenine + 5-Methylthio-5-deoxy-D-ribose 1-phosphate | cytosol | 2.4.2.28 | 1185660.4.peg.1568 | -
5-methylthioribose-1-phosphate isomerase | 5-Methylthio-5-deoxy-D-ribose 1-phosphate <=> 5-Methylthio-5-deoxy-D-ribulose 1-phosphate | cytosol | 5.3.1.23 | 1185660.4.peg.1492 | -
Succinate-semialdehyde dehydrogenase (NAD) | H2O + Succinic semialdehyde + NAD+ => Succinate + 2 H+ + NADH | cytosol | 1.2.1.16, 1.2.1.24 | 1185660.4.peg.2099 | -
1-pyrroline-5-carboxylate dehydrogenase | 2 H2O + NAD+ + 1-Pyrroline-5-carboxylate => L-Glutamate + H+ + NADH | cytosol | 1.2.1.88, 1.5.1.12 | 1185660.4.peg.3682 | -
Pyrroline-5-carboxylate reductase | L-Proline + NADP+ <=> 1-Pyrroline-5-carboxylate + NADPH + 2 H+ | cytosol | 1.5.1.2 | 1185660.4.peg.3138 | -
Pyrroline-5-carboxylate reductase(nadh) | 1-Pyrroline-5-carboxylate + NADH + 2 H+ <=> L-Proline + NAD+ | cytosol | 1.5.1.2, 1.5.99.8 | 1185660.4.peg.3138 | -
Proline dehydrogenase | L-Proline + FAD <=> 1-Pyrroline-5-carboxylate + FADH2 | cytosol | 1.5.-.-, 1.5.99.8 | 1185660.4.peg.3682 | -

Subsystem: Arginine and proline metabolism